L-valine biosynthesis in Phocaeicola coprocola

Class: Amino-acid biosynthesis. Proteins placed by automatic annotation (unreviewed entries).

Sub-pathway: L-valine from pyruvate
Step 1 of 4: acetolactate synthase (EC 2.2.1.6). Genes: ilvN (DWY20_02595, A0A412GWC0), ilvB (DWY20_02600, A0A412GWG6)
  2 pyruvate + H(+) = (2S)-2-acetolactate + CO2 [RHEA:25249]
Step 3 of 4: dihydroxy-acid dehydratase (EC 4.2.1.9). Genes: ilvD (DWY20_02605, A0A412GW88)
  (2R,3R)-2,3-dihydroxy-3-methylpentanoate = (S)-3-methyl-2-oxopentanoate + H2O [RHEA:27694]
  (2R)-2,3-dihydroxy-3-methylbutanoate = 3-methyl-2-oxobutanoate + H2O [RHEA:24809]
Step 4 of 4: branched-chain-amino-acid transaminase (EC 2.6.1.42). Genes: DWY20_12175 (A0A412GDH0)
  L-valine + 2-oxoglutarate = 3-methyl-2-oxobutanoate + L-glutamate [RHEA:24813]
  L-isoleucine + 2-oxoglutarate = (S)-3-methyl-2-oxopentanoate + L-glutamate [RHEA:24801]
  L-leucine + 2-oxoglutarate = 4-methyl-2-oxopentanoate + L-glutamate [RHEA:18321]

Not placed at a step:
Other members. Genes: ilvC (DWY20_02585, A0A412GWC1)
